# Amino sugar and nucleotide sugar metabolism - Neisseria subflava
KEGG pathway nsf00520
Organism: Neisseria subflava (Prokaryotes > Bacteria > Betaproteobacteria > Neisseria)
The steps and any description are KEGG's general ones. This genome's genes are matched to them by orthology.
Class: Metabolism > Glycan biosynthesis and metabolism

UDP-MurNAc biosynthesis, Fru-6P => UDP-MurNAc (module M00995, complete in this genome):
(1) D-Fructose 6-phosphate => D-Glucosamine 6-phosphate. L-Glutamine + D-Fructose 6-phosphate <=> L-Glutamate + D-Glucosamine 6-phosphate (R00768, EC 2.6.1.16). Catalysed by glutamine---fructose-6-phosphate transaminase (isomerizing): glmS (FAH66_09125).
(2) D-Glucosamine 6-phosphate <=> alpha-D-Glucosamine 1-phosphate. alpha-D-Glucosamine 1-phosphate <=> D-Glucosamine 6-phosphate (R02060, EC 5.4.2.10). Catalysed by phosphoglucosamine mutase: glmM (FAH66_06540).
(3) alpha-D-Glucosamine 1-phosphate => N-Acetyl-alpha-D-glucosamine 1-phosphate. Acetyl-CoA + alpha-D-Glucosamine 1-phosphate <=> CoA + N-Acetyl-alpha-D-glucosamine 1-phosphate (R05332, EC 2.3.1.157). Catalysed by bifunctional UDP-N-acetylglucosamine pyrophosphorylase / glucosamine-1-phosphate N-acetyltransferase: glmU (FAH66_09130).
(4) N-Acetyl-alpha-D-glucosamine 1-phosphate => UDP-N-acetyl-alpha-D-glucosamine. UTP + N-Acetyl-alpha-D-glucosamine 1-phosphate <=> Diphosphate + UDP-N-acetyl-alpha-D-glucosamine (R00416, EC 2.7.7.23). Catalysed by bifunctional UDP-N-acetylglucosamine pyrophosphorylase / glucosamine-1-phosphate N-acetyltransferase: glmU.
(5) UDP-N-acetyl-alpha-D-glucosamine => UDP-N-acetyl-3-(1-carboxyvinyl)-D-glucosamine. Phosphoenolpyruvate + UDP-N-acetyl-alpha-D-glucosamine <=> UDP-N-acetyl-3-(1-carboxyvinyl)-D-glucosamine + Orthophosphate (R00660, EC 2.5.1.7). Catalysed by UDP-N-acetylglucosamine 1-carboxyvinyltransferase: murA (FAH66_09445).
(6) UDP-N-acetyl-3-(1-carboxyvinyl)-D-glucosamine => UDP-N-acetylmuramate. UDP-N-acetylmuramate + NAD+ <=> UDP-N-acetyl-3-(1-carboxyvinyl)-D-glucosamine + NADH + H+ (R03191, EC 1.3.1.98). Catalysed by UDP-N-acetylmuramate dehydrogenase: murB (FAH66_03150). Alternatively: UDP-N-acetylmuramate + NADP+ <=> UDP-N-acetyl-3-(1-carboxyvinyl)-D-glucosamine + NADPH + H+ (R03192, EC 1.3.1.98). Catalysed by UDP-N-acetylmuramate dehydrogenase: murB.

UDP-MurNAc biosynthesis, anhMurNAc => UDP-MurNAc (module M00996, complete in this genome):
(1) 1,6-Anhydro-N-acetyl-beta-muramate => N-Acetylmuramic acid 6-phosphate. ATP + 1,6-Anhydro-N-acetyl-beta-muramate + H2O <=> ADP + N-Acetylmuramic acid 6-phosphate (R12755, EC 2.7.1.170). Catalysed by anhydro-N-acetylmuramic acid kinase: FAH66_00505.
(2) N-Acetylmuramic acid 6-phosphate => N-Acetylmuramate. N-Acetylmuramic acid 6-phosphate + H2O <=> N-Acetylmuramate + Orthophosphate (R11785, EC 3.1.3.105). Catalysed by N-acetyl-D-muramate 6-phosphate phosphatase: FAH66_06515.
(3) N-Acetylmuramate => N-Acetylmuramic acid alpha-1-phosphate. N-Acetylmuramate + ATP <=> N-Acetylmuramic acid alpha-1-phosphate + ADP (R11024, EC 2.7.1.221). Catalysed by N-acetylmuramate 1-kinase: FAH66_08380.
(4) N-Acetylmuramic acid alpha-1-phosphate => UDP-N-acetylmuramate. N-Acetylmuramic acid alpha-1-phosphate + UTP <=> UDP-N-acetylmuramate + Diphosphate (R11025, EC 2.7.7.99). Catalysed by N-acetyl-alpha-D-muramate 1-phosphate uridylyltransferase: FAH66_10425.

UDP-Glc biosynthesis, Glc => UDP-Glc (module M00549, complete in this genome):
(1) alpha-D-Glucose => alpha-D-Glucose 6-phosphate. ATP + alpha-D-Glucose <=> ADP + alpha-D-Glucose 6-phosphate (R01786, EC 2.7.1.2). Catalysed by glucokinase: FAH66_01555.
(2) alpha-D-Glucose 6-phosphate <=> D-Glucose 1-phosphate. D-Glucose 1-phosphate <=> alpha-D-Glucose 6-phosphate (R00959, EC 5.4.2.2). Catalysed by phosphomannomutase / phosphoglucomutase: FAH66_05075.
(3) D-Glucose 1-phosphate <=> UDP-glucose. UTP + D-Glucose 1-phosphate <=> Diphosphate + UDP-glucose (R00289, EC 2.7.7.9). Catalysed by UTP--glucose-1-phosphate uridylyltransferase: galU (FAH66_05655).

Further reactions:
* D-Mannose 6-phosphate <=> D-Mannose 1-phosphate (R01818, EC 5.4.2.8). Catalysed by phosphomannomutase / phosphoglucomutase: FAH66_05075.
* N-Acetyl-D-glucosamine => N-Acetyl-alpha-D-glucosamine 1-phosphate. N-Acetyl-D-glucosamine + ATP <=> N-Acetyl-alpha-D-glucosamine 1-phosphate + ADP (R08968, EC 2.7.1.162, 2.7.1.-). Catalysed by N-acetylmuramate 1-kinase: FAH66_08380.
* Chitobiose => N-Acetyl-D-glucosamine. Chitobiose + H2O <=> 2 N-Acetyl-D-glucosamine (R00022, EC 3.2.1.52). Catalysed by beta-N-acetylhexosaminidase: nagZ (FAH66_00870).
* alpha-D-Glucose 6-phosphate <=> beta-D-Fructose 6-phosphate (R02740, EC 5.3.1.9). Catalysed by glucose-6-phosphate isomerase: FAH66_01565, FAH66_07140.
* alpha-D-Glucose 6-phosphate <=> D-Fructose 6-phosphate (R13199, EC 5.3.1.9). Catalysed by glucose-6-phosphate isomerase: FAH66_01565, FAH66_07140.
* D-Glucose 1-phosphate => dTDP-glucose. dTTP + D-Glucose 1-phosphate <=> Diphosphate + dTDP-glucose (R02328, EC 2.7.7.24). Catalysed by glucose-1-phosphate thymidylyltransferase: rfbA (FAH66_08235).
* D-Mannose => D-Mannose 6-phosphate. Protein N(pi)-phospho-L-histidine + D-Mannose <=> Protein histidine + D-Mannose 6-phosphate (R02630, EC 2.7.1.191). Catalysed by mannose PTS system EIIA component: FAH66_09890.
* D-Fructose => D-Fructose 6-phosphate. ATP + D-Fructose <=> ADP + D-Fructose 6-phosphate (R00760, EC 2.7.1.4). Catalysed by fructokinase: FAH66_01400.

Modules complete in this genome:
* UDP-Glc biosynthesis, Glc => UDP-Glc (M00549)
* UDP-GlcNAc biosynthesis, prokaryotes, Fru-6P => UDP-GlcNAc (M00909)
* UDP-MurNAc biosynthesis, Fru-6P => UDP-MurNAc (M00995)
* UDP-MurNAc biosynthesis, anhMurNAc => UDP-MurNAc (M00996)
